Gut microbiome atlas model msp_1485: Histidine metabolism
Organism: unclassified Christensenellaceae-Catabacteriaceae (metagenomic species pangenome msp_1485)
5 reactions.
The model file names no subsystems; reactions are grouped by the subsystem or pathway that their identifiers have in BiGG, VMH, KEGG or MetaCyc, so a group may be only a fragment of its pathway.

1. 1-(5-Phospho-D-ribosyl)-ATP:pyrophosphate phosphoribosyl-transferase, EC 2.4.2.17
   ATP + PRPP → PPi + Phosphoribosyl-ATP  (cytosol)

2. L-Histidinol-phosphate phosphohydrolase, EC 3.1.3.15
   H2O + L-histidinol-phosphate → Phosphate + H+ + L-Histidinol  (cytosol)

3. 5-Amino-2-oxopentanoate:2-oxoglutarate aminotransferase, EC 2.6.1.9
   2-Oxoglutarate + L-histidinol-phosphate ⇌ L-Glutamate + imidazole acetol-phosphate  (cytosol)

4. Imidazole acetaldehyde:NAD+ oxidoreductase, EC 1.2.1.3
   H2O + NAD + Imidazole acetaldehyde → NADH + 2 H+ + 4-Imidazoleacetate  (cytosol)

5. Imidazole-glycerol-3-phosphate synthase, EC 2.4.2.-, 4.1.3.-, 4.3.2.10
   L-Glutamine + phosphoribulosylformimino-AICAR-phosphate → L-Glutamate + H+ + D-erythro-imidazol-glycerol-phosphate + AICAR  (cytosol)